Organism: Tarenaya hassleriana
Source: MapMan bin assignment (PLAZA 5.0)

Genes assigned to this bin (3):
- THA.LOC104805725
- THA.LOC104814899
- THA.LOC104815800

MapMan bin: Lipid metabolism > lipid degradation > sphingolipid degradation > ceramidase activities > neutral ceramidase (NCER)
Identifier: 5.7.5.2.1
Parent bin: Lipid metabolism > lipid degradation > sphingolipid degradation > ceramidase activities
